One subsystem of BIOMASS (hanpo-GEM), a genome-scale metabolic model of Ogataea polymorpha: 33 reactions and 19 genes.

1. mitochondrial alcohol dehydrogenase, EC 1.1.1.1
   acetaldehyde + H+ + NADH → ethanol + NAD  (mitochondrion)
   Genes: Hanpo2_15412 or Hanpo2_82460
   Note: Included by getModelFromHomology

2. aldehyde dehydrogenase (2-methylbutanol, NAD), EC 1.1.1.-, 1.1.1.1, 1.1.1.284
   2-methylbutanal + H+ + NADH → 2-methylbutanol + NAD  (cytoplasm)
   Genes: Hanpo2_15412 or Hanpo2_82460 or Hanpo2_97210 or Hanpo2_15412 or Hanpo2_82460
   Note: Included by getModelFromHomology

3. aldehyde dehydrogenase (2-methylbutanol, NAD), EC 1.1.1.1
   2-methylbutanal + H+ + NADH → 2-methylbutanol + NAD  (mitochondrion)
   Genes: Hanpo2_15412 or Hanpo2_82460
   Note: Included by getModelFromHomology

4. aldehyde dehydrogenase (2-phenylethanol, NAD), EC 1.1.1.-, 1.1.1.1, 1.1.1.284
   H+ + NADH + phenylacetaldehyde → 2-phenylethanol + NAD  (cytoplasm)
   Genes: Hanpo2_15412 or Hanpo2_82460 or Hanpo2_97210 or Hanpo2_15412 or Hanpo2_82460
   Note: Included by getModelFromHomology

5. aldehyde dehydrogenase (2-phenylethanol, NAD), EC 1.1.1.1
   H+ + NADH + phenylacetaldehyde → 2-phenylethanol + NAD  (mitochondrion)
   Genes: Hanpo2_15412 or Hanpo2_82460
   Note: Included by getModelFromHomology

6. aldehyde dehydrogenase (3-aminopropanal, NAD), EC 1.2.1.3
   3-aminopropanal + H2O + NAD → beta-alanine + 2 H+ + NADH  (cytoplasm)
   Genes: Hanpo2_98060 or Hanpo2_16764 or Hanpo2_50694 or Hanpo2_92047 or Hanpo2_92307 or Hanpo2_94101 or Hanpo2_16764 or Hanpo2_50694 or Hanpo2_92047 or Hanpo2_92307 or Hanpo2_94101
   Note: Included by getModelFromHomology

7. aldehyde dehydrogenase (isoamyl alcohol, NAD), EC 1.1.1.-, 1.1.1.1, 1.1.1.284
   3-methylbutanal + H+ + NADH → isoamylol + NAD  (cytoplasm)
   Genes: Hanpo2_15412 or Hanpo2_82460 or Hanpo2_97210 or Hanpo2_15412 or Hanpo2_82460
   Note: Included by getModelFromHomology

8. aldehyde dehydrogenase (isoamyl alcohol, NAD), EC 1.1.1.1
   3-methylbutanal + H+ + NADH → isoamylol + NAD  (mitochondrion)
   Genes: Hanpo2_15412 or Hanpo2_82460
   Note: Included by getModelFromHomology

9. aldehyde dehydrogenase (isobutyl alcohol, NAD), EC 1.1.1.-, 1.1.1.1, 1.1.1.284
   H+ + isobutyraldehyde + NADH → isobutanol + NAD  (cytoplasm)
   Genes: Hanpo2_15412 or Hanpo2_82460 or Hanpo2_97210 or Hanpo2_15412 or Hanpo2_82460
   Note: Included by getModelFromHomology

10. aldehyde dehydrogenase (isobutyl alcohol, NAD), EC 1.1.1.1
   H+ + isobutyraldehyde + NADH → isobutanol + NAD  (mitochondrion)
   Genes: Hanpo2_15412 or Hanpo2_82460
   Note: Included by getModelFromHomology

11. aldehyde dehydrogenase (phenylacetaldehyde, NAD), EC 1.2.1.3
   H2O + NAD + phenylacetaldehyde → 2 H+ + NADH + phenylacetic acid  (cytoplasm)
   Genes: Hanpo2_16764 or Hanpo2_50694 or Hanpo2_92047 or Hanpo2_92307 or Hanpo2_94101 or Hanpo2_16764 or Hanpo2_50694 or Hanpo2_92047 or Hanpo2_92307 or Hanpo2_94101
   Note: Included by getModelFromHomology

12. aldehyde dehydrogenase (tryptophol, NAD), EC 1.1.1.-, 1.1.1.1, 1.1.1.284
   H+ + indol-3-ylacetaldehyde + NADH → NAD + tryptophol  (cytoplasm)
   Genes: Hanpo2_15412 or Hanpo2_82460 or Hanpo2_97210 or Hanpo2_15412 or Hanpo2_82460
   Note: Included by getModelFromHomology

13. aldehyde dehydrogenase (tryptophol, NAD), EC 1.1.1.1
   H+ + indol-3-ylacetaldehyde + NADH → NAD + tryptophol  (mitochondrion)
   Genes: Hanpo2_15412 or Hanpo2_82460
   Note: Included by getModelFromHomology

14. formaldehyde dehydrogenase, EC 1.1.1.-, 1.1.1.1, 1.1.1.284
   formaldehyde + glutathione + NAD → H+ + NADH + S-formylglutathione  (cytoplasm)
   Genes: Hanpo2_97210
   Note: Included by getModelFromHomology

15. succinate-semialdehyde dehydrogenase (NADP), EC 1.2.1.16
   H2O + NADP(+) + succinic semialdehyde → 2 H+ + NADPH + succinate  (cytoplasm)
   Genes: Hanpo2_16609 or Hanpo2_16656 or Hanpo2_16764
   Note: Included by getModelFromHomology

16. 2-aminoadipate transaminase, EC 2.6.1.39, 2.6.1.57, 2.6.1.7
   2-oxoadipic acid + L-glutamate ⇌ 2-oxoglutarate + L-2-aminoadipate  (cytoplasm)
   Genes: Hanpo2_15646 or Hanpo2_81781 or Hanpo2_17449 or Hanpo2_98096 or Hanpo2_100208
   Note: Included by getModelFromHomology

17. aspartate transaminase, EC 2.6.1.1
   2-oxoglutarate + L-aspartate ⇌ L-glutamate + oxaloacetate  (cytoplasm)
   Genes: Hanpo2_15884 or Hanpo2_96725
   Note: Included by getModelFromHomology

18. histidinol-phosphate transaminase, EC 2.6.1.9
   3-(imidazol-4-yl)-2-oxopropyl dihydrogen phosphate + L-glutamate → 2-oxoglutarate + L-histidinol phosphate  (cytoplasm)
   Genes: Hanpo2_102119
   Note: Included by getModelFromHomology

19. L-erythro-4-hydroxyglutamate:2-oxoglutarate aminotransferase, EC 2.6.1.1
   2-oxoglutarate + erythro-4-hydroxy-L-glutamic acid → 4-hydroxy-2-oxoglutarate + L-glutamate  (cytoplasm)
   Genes: Hanpo2_15884 or Hanpo2_96725
   Note: Included by getModelFromHomology

20. phenylalanine transaminase, EC 2.6.1.39, 2.6.1.57
   2-oxoglutarate + L-phenylalanine ⇌ keto-phenylpyruvate + L-glutamate  (cytoplasm)
   Genes: Hanpo2_17449 or Hanpo2_98096
   Note: Included by getModelFromHomology

21. phenylalanine transaminase, EC 2.6.1.57, 2.6.1.7
   L-phenylalanine + pyruvate ⇌ keto-phenylpyruvate + L-alanine  (cytoplasm)
   Genes: Hanpo2_17449
   Note: Included by getModelFromHomology

22. tryptophan transaminase, EC 2.6.1.57, 2.6.1.7
   keto-phenylpyruvate + L-tryptophan → indole-3-pyruvate + L-phenylalanine  (cytoplasm)
   Genes: Hanpo2_17449
   Note: Included by getModelFromHomology

23. tyrosine transaminase, EC 2.6.1.57, 2.6.1.7
   3-(4-hydroxyphenyl)pyruvate + L-alanine ⇌ L-tyrosine + pyruvate  (cytoplasm)
   Genes: Hanpo2_17449
   Note: Included by getModelFromHomology

24. tyrosine transaminase, EC 2.6.1.39, 2.6.1.57
   3-(4-hydroxyphenyl)pyruvate + L-glutamate ⇌ 2-oxoglutarate + L-tyrosine  (cytoplasm)
   Genes: Hanpo2_17449 or Hanpo2_98096
   Note: Included by getModelFromHomology

25. tryptophan transaminase, EC 2.6.1.39, 2.6.1.57
   2-oxoglutarate + L-tryptophan → indole-3-pyruvate + L-glutamate  (cytoplasm)
   Genes: Hanpo2_17449 or Hanpo2_98096
   Note: Included by getModelFromHomology

26. alcohol dehydrogenase (ethanol to acetaldehyde), EC 1.1.1.1
   ethanol + NAD → acetaldehyde + H+ + NADH  (cytoplasm)
   Genes: Hanpo2_15412 or Hanpo2_82460
   Note: Included by getModelFromHomology

27. alcohol dehydrogenase, (acetaldehyde to ethanol), EC 1.1.1.1
   acetaldehyde + H+ + NADH → ethanol + NAD  (cytoplasm)
   Genes: Hanpo2_15412 or Hanpo2_82460 or Hanpo2_15412 or Hanpo2_82460
   Note: Included by getModelFromHomology

28. acetaldehyde dehydrogenase, EC 1.2.1.3
   acetaldehyde + H2O + NAD → acetate + H+ + NADH  (cytoplasm)
   Genes: Hanpo2_98060 or Hanpo2_16764 or Hanpo2_50694 or Hanpo2_92047 or Hanpo2_92307 or Hanpo2_94101 or Hanpo2_16609 or Hanpo2_16656 or Hanpo2_16764 or Hanpo2_50694 or Hanpo2_92047 or Hanpo2_92307 or Hanpo2_94101 or Hanpo2_16764 or Hanpo2_50694 or Hanpo2_92047 or Hanpo2_92307 or Hanpo2_94101
   Note: Included by getModelFromHomology

29. aspartate transaminase, EC 2.6.1.1
   L-glutamate + oxaloacetate → 2-oxoglutarate + L-aspartate  (mitochondrion)
   Genes: Hanpo2_15884 or Hanpo2_96725
   Note: Included by getModelFromHomology

30. L-erythro-4-hydroxyglutamate:2-oxoglutarate aminotransferase, EC 2.6.1.1
   2-oxoglutarate + erythro-4-hydroxy-L-glutamic acid → 4-hydroxy-2-oxoglutarate + L-glutamate  (mitochondrion)
   Genes: Hanpo2_15884 or Hanpo2_96725
   Note: Included by getModelFromHomology

31. aspartate transaminase, EC 2.6.1.1
   2-oxoglutarate + L-aspartate ⇌ L-glutamate + oxaloacetate  (peroxisome)
   Genes: Hanpo2_15884 or Hanpo2_96725
   Note: Included by getModelFromHomology

32. tyrosine transaminase, EC 2.6.1.1
   3-(4-hydroxyphenyl)pyruvate + L-glutamate → 2-oxoglutarate + L-tyrosine  (peroxisome)
   Genes: Hanpo2_15884 or Hanpo2_96725
   Note: Included by getModelFromHomology

33. L-erythro-4-hydroxyglutamate:2-oxoglutarate aminotransferase, EC 2.6.1.1
   2-oxoglutarate + erythro-4-hydroxy-L-glutamic acid → 4-hydroxy-2-oxoglutarate + L-glutamate  (peroxisome)
   Genes: Hanpo2_15884 or Hanpo2_96725
   Note: Included by getModelFromHomology

Subsystem: Tyrosine metabolism